# Amyotrophic lateral sclerosis - Pongo pygmaeus (Bornean orangutan) (part 1 of 2)
KEGG pathway ppyg05014
Organism: Pongo pygmaeus (Bornean orangutan) (Eukaryotes > Animals > Mammals > Primates)
The steps and any description are KEGG's general ones. This genome's genes are matched to them by orthology.
Class: Human Diseases > Neurodegenerative disease

[Interactions and regulation (reference wiring, genes placed by orthology)]
  Key: -> activation, -| inhibition, => induced expression, =| repressed expression, --- binding, -+- dissociation, ..> indirect effect, -/- lost interaction, ... state change.
  APAF1 -> CASP9
  CASP9 -> CASP3
  129007266 [CASP1]/129007786 [CASP1] -> BID
  TARDBP -| ND1 group (ND1, ND2, ND3, ND4, ND4L, ND5, ND6, NDUFV1, NDUFV2, NDUFV3, NDUFA1, NDUFA2, NDUFA3, COXFA4L2, COXFA4, NDUFA5, NDUFA6, NDUFA7, NDUFA8, NDUFA9, NDUFA10, NDUFAB1, NDUFA11, NDUFA12, NDUFA13, NDUFB1, NDUFB2, NDUFB3, NDUFB4, NDUFB5, NDUFB6, NDUFB7, NDUFB8, NDUFB9, NDUFB10, NDUFB11, NDUFS1, NDUFS2, NDUFS3, NDUFS4, NDUFS5, NDUFS6, NDUFS7, NDUFS8, NDUFC1, NDUFC2, 129034756 [ND6], 129010280 [NDUFA2], 129011914 [NDUFA3], 129015787 [NDUFA3], 129033361 [NDUFA3], 129008593 [NDUFA4], 129024186 [NDUFA4], 129032412 [NDUFA4], 129044387 [NDUFA4], 129015260 [NDUFA5], 129036830 [NDUFA5], 129042074 [NDUFA5], 129044488 [NDUFA5], 129012564 [NDUFB3], 129035579 [NDUFB4], 129038134 [NDUFB5], 129024148 [NDUFS4], 129017873 [NDUFS5], 129035732 [NDUFS5], 134740149 [NDUFS5])
  BCL2L1 -/- CYCS group (CYCS, 129007456 [CYC], 129011544 [CYC], 129011861 [CYC], 129011906 [CYC], 129015902 [CYC], 129024929 [CYC], 129029732 [CYC], 129031577 [CYC], 129041719 [CYC], 129042709 [CYC], 129042841 [CYC], 129042854 [CYC])
  CYCS group -> CASP9
  BAX -> CYCS group (indirect effect)
  BAD -> CYCS group (indirect effect)
  BCL2 --- SOD1
  SOD1 -> Superoxide/Hydrogen peroxide/Peroxynitrite
  SOD1 -| BCL2; TOMM40/TOMM40L/129024709 [TOM40]; VDAC1
  SOD1 -| SDHA group (SDHA, SDHB, SDHC, SDHD, 129032719 [SDHA], 129033000 [SDHA], 129033011 [SDHA]); COX3 group (COX3, COX1, COX4I1, COX4I2, COX5A, COX5B, COX6A1, COX6A2, COX6B1, COX6B2, COX6C, COX7A1, COX7A2L, COX7A2, COX7B, COX7B2, COX7C, COX8A, COX8C, 129011512 [COX5A], 129035103 [COX5B], 129022362 [COX6C], 129035397 [COX7A], 129012698 [COX7B], 129022126 [COX7B], 129023249 [COX7B], 129011911 [COX7C], 129019589 [COX7C], 129044097 [COX7C]) (indirect effect)
  Superoxide/Hydrogen peroxide/Peroxynitrite -| SLC1A2
  BCL2 -/- CYCS group
  ALS2 --- RAC1/129024652 [RAC1]
  ALS2 -/- RAB5A/129040898 [RAB5A]
  NOS2 -> Nitric oxide
  PINK1 -> PRKN
  the complex of TBK1 + TANK -> SMCR8 (phosphorylation)
  the complex of TBK1 + TANK -/- OPTN; SQSTM1
  SQSTM1 -/- MAP1LC3B group (MAP1LC3B, MAP1LC3A, MAP1LC3C, 129010433 [MAP1LC], 129044273 [MAP1LC])
  OPTN -/- MAP1LC3B group
  MTOR -| the complex of ULK1/ULK2 + ATG13 + RB1CC1 + ATG101 (phosphorylation)
  the complex of C9orf72 + WDR41 + SMCR8 -> RAB8A/RAB39B
  RAB1A -/- C9orf72
  C9orf72 -/- the complex of ULK1/ULK2 + ATG13 + RB1CC1 + ATG101
  AMBRA1 -> the complex of BECN1/BECN2 + PIK3R4 + NRBF2/134740076 [NRBF2] + PIK3C3 + ATG14 (phosphorylation)
  the complex of BECN1/BECN2 + PIK3R4 + NRBF2/134740076 [NRBF2] + PIK3C3 + ATG14 -> 1-Phosphatidyl-1D-myo-inositol 3-phosphate
  1-Phosphatidyl-1D-myo-inositol 3-phosphate -> WIPI1/WIPI2
  ATG2A/ATG2B --- WIPI1/WIPI2
  SOD1 -| the complex of PSMA6 group (PSMA6, PSMA2, PSMA4, PSMA8, PSMA7, PSMA5, PSMA1, PSMA3, PSMB6, PSMB7, PSMB3, PSMB2, PSMB5, PSMB1, PSMB4, 129023642 [PSMA1], 129032161 [PSMB3], 129043639 [PSMB5], 129038444 [PSMB1]) + PSMC2 group (PSMC2, PSMC1, PSMC4, PSMC6, PSMC3, PSMC5, PSMD2, PSMD1, PSMD3, PSMD9, PSMD12, PSMD11, PSMD6, PSMD7, PSMD13, PSMD4, PSMD14, PSMD8, ADRM1, SEM1, 129007726 [PSMC1], 129010066 [PSMC1], 129040997 [PSMC1], 129010733 [PSMC6], 129042469 [PSMC6]) (phosphorylation)
  SOD1 -/- PPP3CA group (PPP3CA, PPP3CC, PPP3CB, PPP3R1, PPP3R2)
  SOD1 -| DERL1
  PPP3CA group -/- TARDBP
  TARDBP -| the complex of PSMA6 group + PSMC2 group (indirect effect)
  the complex of ULK1/ULK2 + ATG13 + ATG101 -> the complex of BECN1/BECN2 + PIK3R4 + NRBF2/134740076 [NRBF2] + PIK3C3 + ATG14 (phosphorylation)
  NCBP1 --- RNA
  NXF1 group (NXF1, NXF3, 129023802 [NXF], 129024333 [NXF], 129025009 [NXF]) --- RNA
  ALYREF --- RNA
  NXT1/NXT2 --- RNA
  SRSF3/SRSF7 --- RNA
  the complex of PRKN + HDAC6 -> TARDBP (ubiquitination)
  TARDBP -/- RNA
  FUS -/- RNA
  ATXN2/ATXN2L -/- RNA
  HNRNPA1 group (HNRNPA1, HNRNPA3, HNRNPA2B1, 129006540 [HNRNPA1_3], 129007392 [HNRNPA1_3], 129008121 [HNRNPA1_3], 129011341 [HNRNPA1_3], 129018279 [HNRNPA1_3], 129019999 [HNRNPA1_3], 129037030 [HNRNPA1_3], 129038057 [HNRNPA1_3], 129040943 [HNRNPA1_3], 129043072 [HNRNPA1_3]) -/- RNA
  L-Glutamate -> GRIA1 group (GRIA1, GRIA2, GRIN1, GRIN2A, GRIN2B, GRIN2C, GRIN2D)
  SOD1 -| HSPA5/129044022 [HSPA5] (phosphorylation)
  HSPA5/129044022 [HSPA5] -| ATF6; ERN1; EIF2AK3 (phosphorylation)
  ERN1 -> XBP1; TRAF2
  TRAF2 -> MAP3K5; 129007261 [CASP12]/129008735 [CASP12]
  ATF6 => DDIT3
  EIF2AK3 -> EIF2S1
  EIF2S1 -> ATF4/129014315 [ATF4]
  ATF4/129014315 [ATF4] => DDIT3
  CHCHD10 -/- TARDBP
  VAPB -| ATF6 (phosphorylation)
  TNF -> TNFRSF1A/TNFRSF1B
  TNFRSF1A/TNFRSF1B -> DAXX
  DAXX -> MAP3K5
  MAP3K5 -> MAP2K3; MAP2K6 (phosphorylation)
  MAP2K6 -> MAPK12 group (MAPK12, MAPK11, MAPK14, MAPK13) (phosphorylation)
  MAPK12 group phosphorylates NEFL, NEFM and NEFH
  NEFH -| KIF5B group (KIF5B, KIF5A, KIF5C, KLC2, KLC1, KLC3, KLC4)
  NEFM -| KIF5B group
  NEFL -| KIF5B group
  MAP2K3 -> MAPK12 group (phosphorylation)
  NOS1 -> Nitric oxide
  NRG1 group (NRG1, NRG2, NRG3, NRG4) -/- ERBB4
  Copper -> SOD1
  SOD1 -> Hydrogen peroxide
  GPX2 group (GPX2, GPX1, GPX3, GPX7, GPX8, GPX6, GPX5) -> H2O
  CAT -> H2O
  SOD1 -> Hydroxyl radical
  Hydroxyl radical -| NEFL; NEFM; NEFH
  SOD1 -| NEFL
  PRPH --- NEFL; NEFM; NEFH
  SOD1 -| the complex of HAP1 + DCTN1 group (DCTN1, DCTN2, DCTN3, DCTN4, DCTN5, DCTN6, ACTR1A, ACTR1B, ACTR10, 129014054 [DCTN5]) + DNAH10 group (DNAH10, DNAH3, DNAH2, DNAH9, DNAH17, DNAH14, DNAH6, DNAH7, DNAH12, DNAH1, DNAH5, DNAH8, DNAH11, DNAI1, DNAI2, DNAL1, DNAL4)

[Genes]
  129032719: LOW QUALITY PROTEIN: succinate dehydrogenase [ubiquinone] flavoprotein subunit, mitochondrial-like [K00234; EC 1.3.5.1]
  129033000: LOW QUALITY PROTEIN: succinate dehydrogenase [ubiquinone] flavoprotein subunit, mitochondrial-like [K00234; EC 1.3.5.1]
  129033011: LOW QUALITY PROTEIN: succinate dehydrogenase [ubiquinone] flavoprotein subunit, mitochondrial-like [K00234; EC 1.3.5.1]
  SDHA (129036508): (RefSeq) succinate dehydrogenase [ubiquinone] flavoprotein subunit, mitochondrial isoform X1 [K00234; EC 1.3.5.1]
  SDHB (129006423): (RefSeq) succinate dehydrogenase [ubiquinone] iron-sulfur subunit, mitochondrial [K00235; EC 1.3.5.1]
  SDHC (129044132): succinate dehydrogenase (ubiquinone) cytochrome b560 subunit [K00236]
  SDHD (129008258): succinate dehydrogenase (ubiquinone) membrane anchor subunit [K00237]
  UQCRFS1 (129020639): cytochrome b-c1 complex subunit Rieske, mitochondrial [K00411; EC 7.1.1.8]
  CYTB (807904): ubiquinol-cytochrome c reductase cytochrome b subunit [K00412]
  CYC1 (129042180): ubiquinol-cytochrome c reductase cytochrome c1 subunit [K00413]
  UQCRC1 (129033342): cytochrome b-c1 complex subunit 1, mitochondrial [K00414]
  129015030: cytochrome b-c1 complex subunit 2, mitochondrial-like isoform X1 [K00415]
  UQCRC2 (129016311): cytochrome b-c1 complex subunit 2, mitochondrial [K00415]
  134738563: cytochrome b-c1 complex subunit 2, mitochondrial-like isoform X1 [K00415]
  129030789: ubiquinol-cytochrome c reductase subunit 6 [K00416]
  UQCRH (129037420): ubiquinol-cytochrome c reductase subunit 6 [K00416]
  129041252: ubiquinol-cytochrome c reductase subunit 6 [K00416]
  129035607: ubiquinol-cytochrome c reductase subunit 8 [K00418]
  UQCRQ (129036385): ubiquinol-cytochrome c reductase subunit 8 [K00418]
  UQCR10 (129023494): ubiquinol-cytochrome c reductase subunit 9 [K00419]
  129024080: ubiquinol-cytochrome c reductase subunit 9 [K00419]
  UQCR11 (129020694): ubiquinol-cytochrome c reductase subunit 10 [K00420]
  GPX2 (129013340): (RefSeq) glutathione peroxidase 2 [K00432; EC 1.11.1.9]
  GPX1 (129033356): (RefSeq) glutathione peroxidase 1 isoform X1 [K00432; EC 1.11.1.9]
  GPX3 (129036399): (RefSeq) glutathione peroxidase 3 [K00432; EC 1.11.1.9]
  GPX7 (129036487): (RefSeq) glutathione peroxidase 7 [K00432; EC 1.11.1.9]
  GPX8 (129036592): (RefSeq) probable glutathione peroxidase 8 isoform X1 [K00432; EC 1.11.1.9]
  GPX6 (129038718): (RefSeq) LOW QUALITY PROTEIN: glutathione peroxidase 6 [K00432; EC 1.11.1.9]
  GPX5 (129038719): (RefSeq) epididymal secretory glutathione peroxidase isoform X1 [K00432; EC 1.11.1.9]
  PIK3C3 (129018720): (RefSeq) phosphatidylinositol 3-kinase catalytic subunit type 3 isoform X1 [K00914; EC 2.7.1.137]
  129007266: caspase-1 [K01370; EC 3.4.22.36]
  129007786: caspase-1-like [K01370; EC 3.4.22.36]
  APAF1 (129009406): apoptotic protease-activating factor [K02084]
  ATP8 (807909): F-type H+-transporting ATPase subunit 8 [K02125]
  ATP6 (807900): F-type H+-transporting ATPase subunit a [K02126]
  ATP5PB (129021384): F-type H+-transporting ATPase subunit b [K02127]
  ATP5MC2 (129009583): F-type H+-transporting ATPase subunit c [K02128]
  129010627: F-type H+-transporting ATPase subunit c [K02128]
  ATP5MC1 (129018360): F-type H+-transporting ATPase subunit c [K02128]
  129019126: F-type H+-transporting ATPase subunit c [K02128]
  ATP5MC3 (129031090): F-type H+-transporting ATPase subunit c [K02128]
  129032074: F-type H+-transporting ATPase subunit c [K02128]
  ATP5PF (129022504): F-type H+-transporting ATPase subunit 6 [K02131]
  ATP5F1A (129018694): F-type H+-transporting ATPase subunit alpha [K02132]
  ATP5F1B (129010005): (RefSeq) ATP synthase subunit beta, mitochondrial [K02133; EC 7.1.2.2]
  ATP5F1D (129020672): F-type H+-transporting ATPase subunit delta [K02134]
  129011299: F-type H+-transporting ATPase subunit epsilon [K02135]
  ATP5F1E (129021774): F-type H+-transporting ATPase subunit epsilon [K02135]
  ATP5F1C (129045140): F-type H+-transporting ATPase subunit gamma [K02136]
  ATP5PO (129022615): F-type H+-transporting ATPase subunit O [K02137]
  ATP5PD (129016708): F-type H+-transporting ATPase subunit d [K02138]
  BAD (129008804): Bcl-2-antagonist of cell death [K02158]
  BAX (129020237): (RefSeq) apoptosis regulator BAX isoform X2 [K02159]
  BCL2 (129018687): (RefSeq) apoptosis regulator Bcl-2 [K02161]
  CASP3 (129034663): (RefSeq) caspase-3 [K02187; EC 3.4.22.56]
  COX1 (807908): (RefSeq) cytochrome c oxidase subunit I [K02256; EC 7.1.1.9]
  COX3 (807901): cytochrome c oxidase subunit 3 [K02262]
  COX4I1 (129015346): cytochrome c oxidase subunit 4 [K02263]
  COX4I2 (129021471): cytochrome c oxidase subunit 4 [K02263]
  129011512: cytochrome c oxidase subunit 5a [K02264]
  COX5A (129014341): cytochrome c oxidase subunit 5a [K02264]
  COX5B (129030520): cytochrome c oxidase subunit 5b [K02265]
  129035103: cytochrome c oxidase subunit 5b [K02265]
  COX6A1 (129010587): cytochrome c oxidase subunit 6a [K02266]
  COX6A2 (129015741): cytochrome c oxidase subunit 6a [K02266]
  COX6B1 (129019511): cytochrome c oxidase subunit 6b [K02267]
  COX6B2 (129020066): cytochrome c oxidase subunit 6b [K02267]
  129022362: cytochrome c oxidase subunit 6c [K02268]
  COX6C (129042027): cytochrome c oxidase subunit 6c [K02268]
  COX7A1 (129019547): cytochrome c oxidase subunit 7a [K02270]
  COX7A2L (129030181): cytochrome c oxidase subunit 7a [K02270]
  129035397: cytochrome c oxidase subunit 7a [K02270]
  COX7A2 (129039380): cytochrome c oxidase subunit 7a [K02270]
  129012698: cytochrome c oxidase subunit 7b [K02271]
  129022126: cytochrome c oxidase subunit 7b [K02271]
  129023249: cytochrome c oxidase subunit 7b [K02271]
  COX7B (129025132): cytochrome c oxidase subunit 7b [K02271]
  COX7B2 (129035601): cytochrome c oxidase subunit 7b [K02271]
  129011911: cytochrome c oxidase subunit 7c [K02272]
  129019589: cytochrome c oxidase subunit 7c [K02272]
  COX7C (129037122): cytochrome c oxidase subunit 7c [K02272]
  129044097: cytochrome c oxidase subunit 7c [K02272]
  COX8A (129008825): cytochrome c oxidase subunit 8 [K02273]
  COX8C (129012110): cytochrome c oxidase subunit 8 [K02273]
  DAXX (129038496): death-associated protein 6 [K02308]
  PSMA1 (129009003): (RefSeq) proteasome subunit alpha type-1 isoform X1 [K02725; EC 3.4.25.1]
  129023642: proteasome subunit alpha type-1-like [K02725; EC 3.4.25.1]
  PSMA2 (129040570): (RefSeq) proteasome subunit alpha type-2 [K02726; EC 3.4.25.1]
  PSMA3 (129012481): (RefSeq) proteasome subunit alpha type-3 [K02727; EC 3.4.25.1]
  PSMA4 (129013998): (RefSeq) proteasome subunit alpha type-4 isoform X2 [K02728; EC 3.4.25.1]
  PSMA5 (129020229): (RefSeq) proteasome subunit alpha type-5 [K02729; EC 3.4.25.1]
  PSMA6 (129012298): (RefSeq) proteasome subunit alpha type-6 isoform X1 [K02730; EC 3.4.25.1]
  PSMA8 (129018732): (RefSeq) proteasome subunit alpha-type 8 isoform X1 [K02731; EC 3.4.25.1]
  PSMA7 (129021988): (RefSeq) proteasome subunit alpha type-7 [K02731; EC 3.4.25.1]
  PSMB1 (129038167): (RefSeq) proteasome subunit beta type-1 [K02732; EC 3.4.25.1]
  129038444: proteasome subunit beta type-1 [K02732; EC 3.4.25.1]
  PSMB2 (129041084): (RefSeq) proteasome subunit beta type-2 isoform X1 [K02734; EC 3.4.25.1]
  PSMB3 (129017443): (RefSeq) proteasome subunit beta type-3 [K02735; EC 3.4.25.1]
  129032161: proteasome subunit beta type-3-like [K02735; EC 3.4.25.1]
  PSMB4 (129027804): (RefSeq) proteasome subunit beta type-4 [K02736; EC 3.4.25.1]
  PSMB5 (129012806): (RefSeq) proteasome subunit beta type-5 isoform X1 [K02737; EC 3.4.25.1]
  129043639: proteasome subunit beta type-5-like [K02737; EC 3.4.25.1]
  PSMB6 (129018121): (RefSeq) proteasome subunit beta type-6 isoform X1 [K02738; EC 3.4.25.1]
  PSMB7 (129044019): (RefSeq) proteasome subunit beta type-7 [K02739; EC 3.4.25.1]
  PSMD2 (129033046): 26S proteasome regulatory subunit N1 [K03028]
  PSMD4 (129027810): 26S proteasome regulatory subunit N10 [K03029]
  PSMD14 (129032007): (RefSeq) 26S proteasome non-ATPase regulatory subunit 14 isoform X1 [K03030]
  PSMD8 (129019615): 26S proteasome regulatory subunit N12 [K03031]
  PSMD1 (129031364): 26S proteasome regulatory subunit N2 [K03032]
  PSMD3 (129017211): 26S proteasome regulatory subunit N3 [K03033]
  PSMD12 (129018213): 26S proteasome regulatory subunit N5 [K03035]
  PSMD11 (129018349): 26S proteasome regulatory subunit N6 [K03036]
  PSMD6 (129034282): 26S proteasome regulatory subunit N7 [K03037]
  PSMD7 (129015709): 26S proteasome regulatory subunit N8 [K03038]
  PSMD13 (129007160): 26S proteasome regulatory subunit N9 [K03039]
  PSMC2 (129040444): 26S proteasome regulatory subunit T1 [K03061]
  129007726: 26S proteasome regulatory subunit T2 [K03062]
  129010066: 26S proteasome regulatory subunit T2 [K03062]
  PSMC1 (129013330): 26S proteasome regulatory subunit T2 [K03062]
  129040997: 26S proteasome regulatory subunit T2 [K03062]
  PSMC4 (129019687): 26S proteasome regulatory subunit T3 [K03063]
  129010733: 26S proteasome regulatory subunit T4 [K03064]
  PSMC6 (129012740): 26S proteasome regulatory subunit T4 [K03064]
  129042469: 26S proteasome regulatory subunit T4 [K03064]
  PSMC3 (129008011): 26S proteasome regulatory subunit T5 [K03065]
  PSMC5 (129017949): 26S proteasome regulatory subunit T6 [K03066]
  TNF (129038427): (RefSeq) tumor necrosis factor isoform X1 [K03156]
  TNFRSF1A (129009762): tumor necrosis factor receptor superfamily member 1A [K03158]
  TRAF2 (129044456): (RefSeq) TNF receptor-associated factor 2 isoform X1 [K03173; EC 2.3.2.27]
  EIF2S1 (129012690): translation initiation factor 2 subunit 1 [K03237]
  CAT (129008154): (RefSeq) catalase [K03781; EC 1.11.1.6]
  ND1 (807903): (RefSeq) NADH dehydrogenase subunit 1 [K03878; EC 7.1.1.2]
  ND2 (807907): (RefSeq) NADH dehydrogenase subunit 2 [K03879; EC 7.1.1.2]
  ND3 (807902): (RefSeq) NADH dehydrogenase subunit 3 [K03880; EC 7.1.1.2]
  ND4 (807912): (RefSeq) NADH dehydrogenase subunit 4 [K03881; EC 7.1.1.2]
  ND4L (807905): (RefSeq) NADH dehydrogenase subunit 4L [K03882; EC 7.1.1.2]
  ND5 (807906): (RefSeq) NADH dehydrogenase subunit 5 [K03883; EC 7.1.1.2]
  129034756: NADH-ubiquinone oxidoreductase chain 6 [K03884; EC 7.1.1.2]
  ND6 (807911): (RefSeq) NADH dehydrogenase subunit 6 [K03884; EC 7.1.1.2]
  NDUFS1 (129031966): (RefSeq) NADH-ubiquinone oxidoreductase 75 kDa subunit, mitochondrial [K03934; EC 7.1.1.2]
  NDUFS2 (129045301): (RefSeq) NADH dehydrogenase [ubiquinone] iron-sulfur protein 2, mitochondrial isoform X1 [K03935; EC 7.1.1.2]
  NDUFS3 (129008005): (RefSeq) NADH dehydrogenase [ubiquinone] iron-sulfur protein 3, mitochondrial [K03936; EC 7.1.1.2]
  129024148: NADH dehydrogenase (ubiquinone) Fe-S protein 4 [K03937]
  NDUFS4 (129037477): NADH dehydrogenase (ubiquinone) Fe-S protein 4 [K03937]
  129017873: NADH dehydrogenase (ubiquinone) Fe-S protein 5 [K03938]
  129035732: NADH dehydrogenase (ubiquinone) Fe-S protein 5 [K03938]
  NDUFS5 (129040103): NADH dehydrogenase (ubiquinone) Fe-S protein 5 [K03938]
  134740149: NADH dehydrogenase (ubiquinone) Fe-S protein 5 [K03938]
  NDUFS6 (129036909): NADH dehydrogenase (ubiquinone) Fe-S protein 6 [K03939]
  NDUFS7 (129020683): (RefSeq) NADH dehydrogenase [ubiquinone] iron-sulfur protein 7, mitochondrial isoform X1 [K03940; EC 7.1.1.2]
  NDUFS8 (129008205): (RefSeq) NADH dehydrogenase [ubiquinone] iron-sulfur protein 8, mitochondrial isoform X2 [K03941; EC 7.1.1.2]
  NDUFV1 (129007675): (RefSeq) NADH dehydrogenase [ubiquinone] flavoprotein 1, mitochondrial isoform X1 [K03942; EC 7.1.1.2]
  NDUFV2 (129018915): (RefSeq) NADH dehydrogenase [ubiquinone] flavoprotein 2, mitochondrial isoform X1 [K03943; EC 7.1.1.2]
  NDUFV3 (129022316): NADH dehydrogenase (ubiquinone) flavoprotein 3 [K03944]
  NDUFA1 (129024255): NADH dehydrogenase (ubiquinone) 1 alpha subcomplex subunit 1 [K03945]
  129010280: NADH dehydrogenase (ubiquinone) 1 alpha subcomplex subunit 2 [K03946]
  NDUFA2 (129037286): NADH dehydrogenase (ubiquinone) 1 alpha subcomplex subunit 2 [K03946]
  129011914: NADH dehydrogenase (ubiquinone) 1 alpha subcomplex subunit 3 [K03947]
  129015787: NADH dehydrogenase (ubiquinone) 1 alpha subcomplex subunit 3 [K03947]
  NDUFA3 (129019753): NADH dehydrogenase (ubiquinone) 1 alpha subcomplex subunit 3 [K03947]
  129033361: NADH dehydrogenase (ubiquinone) 1 alpha subcomplex subunit 3 [K03947]
  129008593: NADH dehydrogenase (ubiquinone) 1 alpha subcomplex subunit 4 [K03948]
  COXFA4L2 (129010954): NADH dehydrogenase (ubiquinone) 1 alpha subcomplex subunit 4 [K03948]
  129024186: NADH dehydrogenase (ubiquinone) 1 alpha subcomplex subunit 4 [K03948]
  129032412: NADH dehydrogenase (ubiquinone) 1 alpha subcomplex subunit 4 [K03948]
  COXFA4 (129041160): NADH dehydrogenase (ubiquinone) 1 alpha subcomplex subunit 4 [K03948]
  129044387: NADH dehydrogenase (ubiquinone) 1 alpha subcomplex subunit 4 [K03948]
  129015260: NADH dehydrogenase (ubiquinone) 1 alpha subcomplex subunit 5 [K03949]
  129036830: NADH dehydrogenase (ubiquinone) 1 alpha subcomplex subunit 5 [K03949]
  NDUFA5 (129041283): NADH dehydrogenase (ubiquinone) 1 alpha subcomplex subunit 5 [K03949]
  129042074: NADH dehydrogenase (ubiquinone) 1 alpha subcomplex subunit 5 [K03949]
  129044488: NADH dehydrogenase (ubiquinone) 1 alpha subcomplex subunit 5 [K03949]
  NDUFA6 (129023338): NADH dehydrogenase (ubiquinone) 1 alpha subcomplex subunit 6 [K03950]
  NDUFA7 (129021222): NADH dehydrogenase (ubiquinone) 1 alpha subcomplex subunit 7 [K03951]
  NDUFA8 (129044070): NADH dehydrogenase (ubiquinone) 1 alpha subcomplex subunit 8 [K03952]
  NDUFA9 (129010463): NADH dehydrogenase (ubiquinone) 1 alpha subcomplex subunit 9 [K03953]
